RNA processing > pre-mRNA splicing > U6-associated LSm accessory ribonucleoprotein complex
Secale cereale, MapMan bin assignment (PLAZA 5.0)

Identifier: 16.2.3
Parent bin: RNA processing > pre-mRNA splicing
Child terms with annotated genes: RNA processing > pre-mRNA splicing > U6-associated LSm accessory ribonucleoprotein complex > component LSm1 (1); RNA processing > pre-mRNA splicing > U6-associated LSm accessory ribonucleoprotein complex > component LSm2 (1); RNA processing > pre-mRNA splicing > U6-associated LSm accessory ribonucleoprotein complex > component LSm3 (4); RNA processing > pre-mRNA splicing > U6-associated LSm accessory ribonucleoprotein complex > component LSm4 (1); RNA processing > pre-mRNA splicing > U6-associated LSm accessory ribonucleoprotein complex > component LSm5 (1); RNA processing > pre-mRNA splicing > U6-associated LSm accessory ribonucleoprotein complex > component LSm6 (1); RNA processing > pre-mRNA splicing > U6-associated LSm accessory ribonucleoprotein complex > component LSm8 (1)

RNA processing > pre-mRNA splicing > U6-associated LSm accessory ribonucleoprotein complex > component LSm1 (1):
GWHGASIY007680

RNA processing > pre-mRNA splicing > U6-associated LSm accessory ribonucleoprotein complex > component LSm2 (1):
GWHGASIY039342

RNA processing > pre-mRNA splicing > U6-associated LSm accessory ribonucleoprotein complex > component LSm3 (4):
GWHGASIY003499, GWHGASIY003594, GWHGASIY016805, GWHGASIY003593

RNA processing > pre-mRNA splicing > U6-associated LSm accessory ribonucleoprotein complex > component LSm4 (1):
GWHGASIY014683

RNA processing > pre-mRNA splicing > U6-associated LSm accessory ribonucleoprotein complex > component LSm5 (1):
GWHGASIY003236

RNA processing > pre-mRNA splicing > U6-associated LSm accessory ribonucleoprotein complex > component LSm6 (1):
GWHGASIY008641

RNA processing > pre-mRNA splicing > U6-associated LSm accessory ribonucleoprotein complex > component LSm8 (1):
- GWHGASIY005669
